Pathway: Pinene, camphor and geraniol degradation - Symbiopectobacterium purcellii
KEGG pathway sym00907
Organism: Symbiopectobacterium purcellii (Prokaryotes > Bacteria > Enterobacteria > Symbiopectobacterium)
Genes are placed on KEGG's reference pathway by orthology. The organism may not use every step.
Class: Metabolism > Metabolism of terpenoids and polyketides

Reactions
* (2E)-5-Methylhexa-2,4-dienoyl-CoA => 3-Hydroxy-5-methylhex-4-enoyl-CoA. (2E)-5-Methylhexa-2,4-dienoyl-CoA + H2O <=> 3-Hydroxy-5-methylhex-4-enoyl-CoA (R08093, EC 4.2.1.17). Catalysed by 3-hydroxyacyl-CoA dehydrogenase / enoyl-CoA hydratase / 3-hydroxybutyryl-CoA epimerase / enoyl-CoA isomerase: fadB (K6K13_04795).
* 3-Hydroxy-5-methylhex-4-enoyl-CoA => 5-Methyl-3-oxo-4-hexenoyl-CoA. 3-Hydroxy-5-methylhex-4-enoyl-CoA + NAD+ <=> 5-Methyl-3-oxo-4-hexenoyl-CoA + NADH + H+ (R08094, EC 1.1.1.35). Catalysed by 3-hydroxyacyl-CoA dehydrogenase / enoyl-CoA hydratase / 3-hydroxybutyryl-CoA epimerase / enoyl-CoA isomerase: fadB.
* cis-2-Methyl-5-isopropylhexa-2,5-dienoyl-CoA => 3-Hydroxy-2,6-dimethyl-5-methylene-heptanoyl-CoA. cis-2-Methyl-5-isopropylhexa-2,5-dienoyl-CoA + H2O <=> 3-Hydroxy-2,6-dimethyl-5-methylene-heptanoyl-CoA (R06411, EC 4.2.1.17). Catalysed by 3-hydroxyacyl-CoA dehydrogenase / enoyl-CoA hydratase / 3-hydroxybutyryl-CoA epimerase / enoyl-CoA isomerase: fadB.
* trans-2-Methyl-5-isopropylhexa-2,5-dienoyl-CoA => 3-Hydroxy-2,6-dimethyl-5-methylene-heptanoyl-CoA. trans-2-Methyl-5-isopropylhexa-2,5-dienoyl-CoA + H2O <=> 3-Hydroxy-2,6-dimethyl-5-methylene-heptanoyl-CoA (R06412, EC 4.2.1.17). Catalysed by 3-hydroxyacyl-CoA dehydrogenase / enoyl-CoA hydratase / 3-hydroxybutyryl-CoA epimerase / enoyl-CoA isomerase: fadB.
